Folate biosynthesis - Chlamydia pecorum PV3056/3
KEGG pathway cpeo00790
Organism: Chlamydia pecorum PV3056/3 (Prokaryotes > Bacteria > Chlamydiota > Chlamydia)
Derived from the reference map by orthology, which does not show that the pathway is active here.
Class: Metabolism > Metabolism of cofactors and vitamins

Reactions:
* GTP => 2,5-Diamino-6-(5-phospho-D-ribosylamino)pyrimidin-4(3H)-one. GTP + 4 H2O <=> Formate + 2,5-Diamino-6-(5-phospho-D-ribosylamino)pyrimidin-4(3H)-one + 2 Orthophosphate (R00425, EC 3.5.4.25). Catalysed by 3,4-dihydroxy 2-butanone 4-phosphate synthase / GTP cyclohydrolase II: ribA_ribB (CPE1_0853).
* 2,5-Diamino-6-(5-phospho-D-ribosylamino)pyrimidin-4(3H)-one => Dihydroneopterin phosphate. 2,5-Diamino-6-(5-phospho-D-ribosylamino)pyrimidin-4(3H)-one <=> Dihydroneopterin phosphate + H2O (R11072, EC 4.2.1.160). Catalysed by 2,5-diamino-6-(5-phospho-D-ribosylamino)pyrimidin-4(3H)-one isomerase/dehydratase: trpF (CPE1_0674).
